Polypeptide chain elongation in Corynebacterium humireducens NBRC 106098 = DSM 45392

Class: Protein biosynthesis. Proteins placed by automatic annotation (unreviewed entries).

Other members. Genes: efp (B842_07215, A0A0B5D882)
